Organism: Ignatzschineria ureiclastica. Proteins placed by automatic annotation (unreviewed entries).

Member: cytochrome-c oxidase (EC 7.1.1.9). Genes: ccoN (DC083_06180, A0A2U2ADH4)
  4 Fe(II)-[cytochrome c] + O2 + 8 H(+)(in) = 4 Fe(III)-[cytochrome c] + 2 H2O + 4 H(+)(out) [RHEA:11436]
Other members. Genes: DC083_06195 (A0A2U2ADH6)

Pathway: oxidative phosphorylation (energy metabolism) in Ignatzschineria ureiclastica.
